Glyoxylate and dicarboxylate metabolism - Paragemmobacter aquarius
KEGG pathway geh00630
Organism: Paragemmobacter aquarius (Prokaryotes > Bacteria > Alphaproteobacteria > Paragemmobacter)
Projected from a reference pathway through KEGG orthologs, so not all of it need apply to this organism.
Class: Metabolism > Carbohydrate metabolism

Ethylmalonyl pathway (module M00373, complete in this genome):
Step 1: Acetyl-CoA => Acetoacetyl-CoA. 2 Acetyl-CoA <=> CoA + Acetoacetyl-CoA (R00238, EC 2.3.1.9). Catalysed by acetyl-CoA C-acetyltransferase: HYN69_11875, HYN69_15060, HYN69_15760.
Step 2: Acetoacetyl-CoA => (R)-3-Hydroxybutanoyl-CoA. (R)-3-Hydroxybutanoyl-CoA + NADP+ <=> Acetoacetyl-CoA + NADPH + H+ (R01977, EC 1.1.1.36). Catalysed by acetoacetyl-CoA reductase: HYN69_15055.
Step 3: (R)-3-Hydroxybutanoyl-CoA => Crotonoyl-CoA. (R)-3-Hydroxybutanoyl-CoA <=> Crotonoyl-CoA + H2O (R03027, EC 4.2.1.55). Catalysed by 3-hydroxybutyryl-CoA dehydratase: HYN69_15935.
Step 4: Crotonoyl-CoA => (2S)-Ethylmalonyl-CoA. (2S)-Ethylmalonyl-CoA + NADP+ <=> Crotonoyl-CoA + CO2 + NADPH + H+ (R09291, EC 1.3.1.85). Catalysed by crotonyl-CoA carboxylase/reductase: ccrA (HYN69_12810).
Step 5: (2S)-Ethylmalonyl-CoA <=> (2R)-Ethylmalonyl-CoA (R09979, EC 5.1.99.1). Catalysed by methylmalonyl-CoA/ethylmalonyl-CoA epimerase: mce (HYN69_12845).
Step 6: (2R)-Ethylmalonyl-CoA <=> (2S)-Methylsuccinyl-CoA (R09292, EC 5.4.99.63). Catalysed by ethylmalonyl-CoA mutase: HYN69_12825.
Step 7: (2S)-Methylsuccinyl-CoA => 2-Methylfumaryl-CoA. (2S)-Methylsuccinyl-CoA + Electron-transferring flavoprotein <=> 2-Methylfumaryl-CoA + Reduced electron-transferring flavoprotein (R09293, EC 1.3.8.12). Catalysed by (2S)-methylsuccinyl-CoA dehydrogenase: HYN69_01605.
Step 8: 2-Methylfumaryl-CoA => L-erythro-3-Methylmalyl-CoA. L-erythro-3-Methylmalyl-CoA <=> 2-Methylfumaryl-CoA + H2O (R05076, EC 4.2.1.148). Catalysed by 2-methylfumaryl-CoA hydratase: HYN69_13100.
Step 9: L-erythro-3-Methylmalyl-CoA => Propanoyl-CoA + Glyoxylate. Propanoyl-CoA + Glyoxylate <=> L-erythro-3-Methylmalyl-CoA (R00934, EC 4.1.3.24). Catalysed by malyl-CoA/(S)-citramalyl-CoA lyase: HYN69_16155, HYN69_16130.
Step 10: Glyoxylate <=> L-Malyl-CoA. L-Malyl-CoA <=> Acetyl-CoA + Glyoxylate (R00473, EC 4.1.3.24). Catalysed by malyl-CoA/(S)-citramalyl-CoA lyase: HYN69_16155, HYN69_16130.
Step 11: L-Malyl-CoA => (S)-Malate. L-Malyl-CoA + H2O <=> (S)-Malate + CoA (R10612, EC 3.1.2.30). Catalysed by (3S)-malyl-CoA thioesterase: HYN69_13115.
Step 12: From the product of step 9: Propanoyl-CoA => (S)-Methylmalonyl-CoA. ATP + Propanoyl-CoA + HCO3- <=> ADP + Orthophosphate + (S)-Methylmalonyl-CoA (R01859, EC 6.4.1.3). Catalysed by propionyl-CoA carboxylase alpha subunit: HYN69_05090; propionyl-CoA carboxylase beta subunit: HYN69_05065.
Step 13: (S)-Methylmalonyl-CoA => (R)-Methylmalonyl-CoA. (R)-Methylmalonyl-CoA <=> (S)-Methylmalonyl-CoA (R02765, EC 5.1.99.1). Catalysed by methylmalonyl-CoA/ethylmalonyl-CoA epimerase: mce.
Step 14: (R)-Methylmalonyl-CoA <=> Succinyl-CoA (R00833, EC 5.4.99.2). Catalysed by methylmalonyl-CoA mutase: HYN69_05100.

Photorespiration (module M00532, partly present):
Step 1: D-Ribulose 1,5-bisphosphate => 2-Phosphoglycolate + 3-Phospho-D-glycerate. Reaction R03140. No gene is listed for this step.
Step 2: 2-Phosphoglycolate => Glycolate. 2-Phosphoglycolate + H2O <=> Glycolate + Orthophosphate (R01334, EC 3.1.3.18). Catalysed by phosphoglycolate phosphatase: HYN69_04940, HYN69_05760, gph (HYN69_06980).
Step 3: Glycolate + Oxygen <=> Glyoxylate + Hydrogen peroxide (R00475, EC 1.1.3.15). Catalysed by glycolate dehydrogenase FAD-linked subunit: HYN69_02480; glycolate dehydrogenase FAD-binding subunit: HYN69_02475; glycolate dehydrogenase iron-sulfur subunit: HYN69_02470.
Step 4: Hydrogen peroxide => Oxygen. 2 Hydrogen peroxide <=> Oxygen + 2 H2O (R00009, EC 1.11.1.6). Catalysed by catalase: HYN69_18750.
Step 5: From the product of step 3: Glyoxylate + L-Glutamate => 2-Oxoglutarate + Glycine. Glycine + 2-Oxoglutarate <=> Glyoxylate + L-Glutamate (R00372, EC 2.6.1.44). Catalysed by alanine-glyoxylate transaminase / serine-glyoxylate transaminase / serine-pyruvate transaminase: HYN69_16125, HYN69_00885, HYN69_05620.
Alternative to step 5: Glyoxylate => Glycine. L-Alanine + Glyoxylate <=> Pyruvate + Glycine (R00369, EC 2.6.1.44). Catalysed by alanine-glyoxylate transaminase / serine-glyoxylate transaminase / serine-pyruvate transaminase: HYN69_16125, HYN69_00885, HYN69_05620.
Step 6: Glycine => L-Serine. 5,10-Methylenetetrahydrofolate + Glycine + H2O <=> Tetrahydrofolate + L-Serine (R00945, EC 2.1.2.1). Catalysed by glycine hydroxymethyltransferase: glyA (HYN69_13395), HYN69_15090.
Step 7: L-Serine + Glyoxylate <=> Hydroxypyruvate + Glycine (R00588, EC 2.6.1.45). Catalysed by alanine-glyoxylate transaminase / serine-glyoxylate transaminase / serine-pyruvate transaminase: HYN69_16125, HYN69_00885, HYN69_05620.
Step 8: Hydroxypyruvate => D-Glycerate. D-Glycerate + NAD+ <=> Hydroxypyruvate + NADH + H+ (R01388, EC 1.1.1.26, 1.1.1.81). Catalysed by glyoxylate reductase: HYN69_13795; glyoxylate/hydroxypyruvate reductase: HYN69_13745. Alternatively: D-Glycerate + NADP+ <=> Hydroxypyruvate + NADPH + H+ (R01392, EC 1.1.1.79, 1.1.1.81). Catalysed by glyoxylate/hydroxypyruvate reductase: HYN69_13745.
Step 9: D-Glycerate => 3-Phospho-D-glycerate. Reaction R01514. No gene is listed for this step.
Step 10: From the product of step 7: Glycine => Ammonia. Glycine + Tetrahydrofolate + NAD+ <=> 5,10-Methylenetetrahydrofolate + Ammonia + CO2 + NADH + H+ (R01221, EC 1.4.1.27). Catalysed by glycine cleavage system P protein (glycine dehydrogenase): gcvP (HYN69_13685); dihydrolipoyl dehydrogenase: lpdA (HYN69_07775), lpdA (HYN69_13170); glycine cleavage system T protein (aminomethyltransferase): HYN69_13675, HYN69_06785, HYN69_06805; glycine cleavage system H protein: gcvH (HYN69_13680).

Methylaspartate cycle (module M00740, partly present):
Step 1: Oxaloacetate + Acetyl-CoA <=> Citrate. Citrate + CoA <=> Acetyl-CoA + H2O + Oxaloacetate (R00351, EC 2.3.3.1). Catalysed by citrate synthase: gltA (HYN69_07315).
Step 2: Citrate <=> cis-Aconitate. Citrate <=> cis-Aconitate + H2O (R01325, EC 4.2.1.3). Catalysed by aconitate hydratase: acnA (HYN69_11095).
Step 3: cis-Aconitate <=> Isocitrate. Isocitrate <=> cis-Aconitate + H2O (R01900, EC 4.2.1.3). Catalysed by aconitate hydratase: acnA.
Step 4: Isocitrate => Oxalosuccinate. Isocitrate + NADP+ <=> Oxalosuccinate + NADPH + H+ (R01899, EC 1.1.1.42). Catalysed by isocitrate dehydrogenase: HYN69_08315, HYN69_13265.
Step 5: Oxalosuccinate => 2-Oxoglutarate. Oxalosuccinate <=> 2-Oxoglutarate + CO2 (R00268, EC 1.1.1.42). Catalysed by isocitrate dehydrogenase: HYN69_08315, HYN69_13265.
Step 6: 2-Oxoglutarate => L-Glutamate. L-Glutamate + NADP+ + H2O <=> 2-Oxoglutarate + Ammonia + NADPH + H+ (R00248, EC 1.4.1.3). Catalysed by glutamate dehydrogenase (NAD(P)+): HYN69_03635.
Step 7: L-Glutamate => L-threo-3-Methylaspartate. Reaction R00262. No gene is listed for this step.
Step 8: L-threo-3-Methylaspartate => Mesaconate. Reaction R03696. No gene is listed for this step.
Step 9: Mesaconate => 2-Methylfumaryl-CoA. Reaction R10904. No gene is listed for this step.
Step 10: 2-Methylfumaryl-CoA => L-erythro-3-Methylmalyl-CoA. Reaction R05076 (HYN69_13100), as in step 8 of module M00373.
Step 11: L-erythro-3-Methylmalyl-CoA => Glyoxylate. Reaction R00934 (HYN69_16155, HYN69_16130), as in step 9 of module M00373.
Step 12: Glyoxylate + Acetyl-CoA <=> L-Malyl-CoA. Reaction R00473 (HYN69_16155, HYN69_16130), as in step 10 of module M00373.
Step 13: L-Malyl-CoA => (S)-Malate. Reaction R10612 (HYN69_13115), as in step 11 of module M00373.
Step 14: (S)-Malate <=> Oxaloacetate. (S)-Malate + NAD+ <=> Oxaloacetate + NADH + H+ (R00342, EC 1.1.1.37). Catalysed by malate dehydrogenase: mdh (HYN69_13125).

Further reactions:
(S)-Malate <=> Glyoxylate. (S)-Malate + CoA <=> Acetyl-CoA + H2O + Glyoxylate (R00472, EC 2.3.3.9). Catalysed by malate synthase: HYN69_07090.
Formate <=> CO2. Formate + NAD+ <=> H+ + CO2 + NADH (R00519, EC 1.17.1.9). Catalysed by formate dehydrogenase major subunit: HYN69_00250; formate dehydrogenase iron-sulfur subunit: HYN69_00240; formate dehydrogenase subunit delta: HYN69_00260; formate dehydrogenase subunit gamma: HYN69_00235.
Oxalate => Oxalyl-CoA. ATP + Oxalate + CoA <=> AMP + Diphosphate + Oxalyl-CoA (R01558, EC 6.2.1.8). Catalysed by oxalate---CoA ligase: HYN69_18235.
(S)-Malate => L-Malyl-CoA. ATP + (S)-Malate + CoA <=> ADP + Orthophosphate + L-Malyl-CoA (R01256, EC 6.2.1.9). Catalysed by malate-CoA ligase subunit alpha: HYN69_16140; malate-CoA ligase subunit beta: HYN69_16135.
Glycolate <=> Glyoxylate. Glycolate + NADP+ <=> Glyoxylate + NADPH + H+ (R00465, EC 1.1.1.79). Catalysed by glyoxylate/hydroxypyruvate reductase: HYN69_13745.
Glycolate => Glyoxylate. Glycolate + Acceptor <=> Glyoxylate + Reduced acceptor (R00476, EC 1.1.99.14). Catalysed by glycolate dehydrogenase FAD-linked subunit: HYN69_02480; glycolate dehydrogenase FAD-binding subunit: HYN69_02475; glycolate dehydrogenase iron-sulfur subunit: HYN69_02470.
Glycolate <=> Glyoxylate. Glycolate + NAD+ <=> Glyoxylate + NADH + H+ (R00717, EC 1.1.1.26). Catalysed by glyoxylate reductase: HYN69_13795.
L-Glutamate => L-Glutamine. ATP + L-Glutamate + Ammonia <=> ADP + Orthophosphate + L-Glutamine (R00253, EC 6.3.1.2). Catalysed by glutamine synthetase: HYN69_03795, HYN69_03805, HYN69_13765, HYN69_13825, glnA (HYN69_11050).
D-Glycerate => 2-Phospho-D-glycerate. D-Glycerate + ATP <=> 2-Phospho-D-glycerate + ADP (R08572, EC 2.7.1.165). Catalysed by glycerate 2-kinase: HYN69_07105.
Acetate => Acetyl-CoA. ATP + Acetate + CoA <=> AMP + Diphosphate + Acetyl-CoA (R00235, EC 6.2.1.1). Catalysed by acetyl-CoA synthetase: acs (HYN69_15525).
4-Hydroxy-2-oxoglutarate <=> Pyruvate + Glyoxylate (R00470, EC 4.1.3.42). Catalysed by 2-dehydro-3-deoxyphosphogluconate aldolase / (4S)-4-hydroxy-2-oxoglutarate aldolase: HYN69_09280.
N-Formylderivatives => Formate. Formamide + H2O <=> Formate + Ammonia (R00524, EC 3.5.1.49). Catalysed by formamidase: HYN69_19125.
N-Formylderivatives => Formate. L-Formylkynurenine + H2O <=> Formate + L-Kynurenine (R01959, EC 3.5.1.9). Catalysed by arylformamidase: HYN69_02435.

Compounds on the reference map, across all species:
Oxygen; CO2; Ammonia; Pyruvate; Acetyl-CoA; L-Glutamate; 2-Oxoglutarate; Hydrogen peroxide; Acetate; Oxaloacetate; Glycine; Succinate; Glyoxylate; Formate; L-Glutamine; L-Serine; Succinyl-CoA; Propanoyl-CoA; Glycerone phosphate; Butanoyl-CoA; (S)-Malate; Citrate; Glycolate; Hydroxypyruvate; 3-Phospho-D-glycerate; Oxalate; D-Glycerate; Glycolaldehyde; Isocitrate; Oxalyl-CoA; Acetoacetyl-CoA; cis-Aconitate; meso-Tartaric acid; 2-Phospho-D-glycerate; (S)-Methylmalonyl-CoA; Formyl-CoA; Crotonoyl-CoA; Pentanoyl-CoA; (R,R)-Tartaric acid; Dihydroxyfumarate; 2-Phosphoglycolate; 4-Hydroxy-2-oxoglutarate; 2-Hydroxy-3-oxopropanoate; D-Ribulose 1,5-bisphosphate; (R)-Methylmalonyl-CoA; Ethylene glycol; Mesaconate; 3-Ethylmalate; 3-Oxalomalate; 3-Propylmalate; Formyl phosphate; 2-Hydroxy-3-oxoadipate; 2-Hydroxy-3-oxosuccinate; trans-2,3-Epoxysuccinate; (R)-3-Hydroxybutanoyl-CoA; L-threo-3-Methylaspartate; L-Malyl-CoA; L-erythro-3-Methylmalyl-CoA; 2-Methylfumaryl-CoA; N-Formylderivatives; (2S)-Ethylmalonyl-CoA; (2S)-Methylsuccinyl-CoA; (2R)-Ethylmalonyl-CoA; D-Ribulose 1-phosphate

Modules complete in this genome:
Ethylmalonyl pathway (M00373)
Propanoyl-CoA metabolism, propanoyl-CoA => succinyl-CoA (M00741)
Glycine cleavage system (M00621)

Related pathways:
Glycolysis / Gluconeogenesis; Citrate cycle (TCA cycle); Pentose phosphate pathway; Ascorbate and aldarate metabolism; Fatty acid degradation; Purine metabolism; Alanine, aspartate and glutamate metabolism; Glycine, serine and threonine metabolism; Pyruvate metabolism; Vitamin B6 metabolism; Nitrogen metabolism
